# Bacterial secretion system - Lactobacillus acidophilus La-14
KEGG pathway lad03070
Organism: Lactobacillus acidophilus La-14 (Prokaryotes > Bacteria > Bacilli > Lactobacillus)
Derived from the reference map by orthology, which does not show that the pathway is active here.
Class: Environmental Information Processing > Membrane transport

[Genes]
LA14_0354: Preprotein translocase subunit SecE [K03073]
LA14_0475: Preprotein translocase subunit SecG [K03075]
LA14_0307: Preprotein translocase secY subunit [K03076]
LA14_0407: Preprotein translocase subunit YajC [K03210]
LA14_1517: Inner membrane protein translocase component YidC, OxaA protein [K03217]
LA14_1965: Inner membrane protein translocase component YidC, short form OxaI-like protein [K03217]
LA14_0700: Protein export cytoplasm protein SecA ATPase RNA helicase [K03070; EC 7.4.2.8]
LA14_1298: Signal recognition particle receptor protein FtsY [K03110]
LA14_1293: Signal recognition particle, subunit Ffh SRP54 [K03106; EC 3.6.5.4]
